A KEGG organism pathway
Organism: Providencia zhijiangensis (Prokaryotes > Bacteria > Enterobacteria > Providencia)
Genes are placed on KEGG's reference pathway by orthology. The organism may not use every step.
Only part of this genome's gene assignments is listed here.

## Reaction sequence 1
1) Pantothenate => D-4'-Phosphopantothenate. ATP + Pantothenate <=> ADP + D-4'-Phosphopantothenate (R03018, EC 2.7.1.33). Catalysed by type I pantothenate kinase: coaA (QS795_016730).
2) D-4'-Phosphopantothenate => (R)-4'-Phosphopantothenoyl-L-cysteine. CTP + D-4'-Phosphopantothenate + L-Cysteine <=> CMP + Diphosphate + (R)-4'-Phosphopantothenoyl-L-cysteine (R04231, EC 6.3.2.5). Catalysed by phosphopantothenoylcysteine decarboxylase / phosphopantothenate---cysteine ligase: coaBC (QS795_017250).
3) (R)-4'-Phosphopantothenoyl-L-cysteine => Pantetheine 4'-phosphate. (R)-4'-Phosphopantothenoyl-L-cysteine <=> Pantetheine 4'-phosphate + CO2 (R03269, EC 4.1.1.36). Catalysed by phosphopantothenoylcysteine decarboxylase / phosphopantothenate---cysteine ligase: coaBC.
4) Pantetheine 4'-phosphate <=> Dephospho-CoA. ATP + Pantetheine 4'-phosphate <=> Diphosphate + Dephospho-CoA (R03035, EC 2.7.7.3). Catalysed by pantetheine-phosphate adenylyltransferase: coaD (QS795_017185).
5) Dephospho-CoA => CoA. ATP + Dephospho-CoA <=> ADP + CoA (R00130, EC 2.7.1.24). Catalysed by dephospho-CoA kinase: coaE (QS795_012315).

## Reaction sequence 2 (genes listed for only part of it)
1) L-Valine <=> 3-Methyl-2-oxobutanoic acid. Reaction R01214.
2) 3-Methyl-2-oxobutanoic acid => 2-Dehydropantoate. 5,10-Methylenetetrahydrofolate + 3-Methyl-2-oxobutanoic acid + H2O <=> Tetrahydrofolate + 2-Dehydropantoate (R01226, EC 2.1.2.11). Catalysed by 3-methyl-2-oxobutanoate hydroxymethyltransferase: panB (QS795_013180).
3) 2-Dehydropantoate <=> (R)-Pantoate. (R)-Pantoate + NADP+ <=> 2-Dehydropantoate + NADPH + H+ (R02472, EC 1.1.1.169). Catalysed by 2-dehydropantoate 2-reductase: panE (QS795_003190).
4) New starting compound: L-Aspartate => beta-Alanine. L-Aspartate <=> beta-Alanine + CO2 (R00489, EC 4.1.1.11). Catalysed by aspartate 1-decarboxylase: panD (QS795_013190).
5) (R)-Pantoate + beta-Alanine => Pantothenate. ATP + (R)-Pantoate + beta-Alanine <=> AMP + Diphosphate + Pantothenate (R02473, EC 6.3.2.1). Catalysed by pantoate--beta-alanine ligase: panC (QS795_013185).

## Further reactions
  Pantetheine 4'-phosphate <=> Dephospho-CoA. Dephospho-CoA + H2O <=> Pantetheine 4'-phosphate + AMP (R03036, EC 3.6.1.9). Catalysed by nucleoside triphosphate diphosphatase: mazG (QS795_013110).
  CoA + Apo-[acyl-carrier protein] => Acyl-carrier protein + Adenosine 3',5'-bisphosphate. CoA + Apo-[acyl-carrier protein] <=> Adenosine 3',5'-bisphosphate + Acyl-carrier protein (R01625, EC 2.7.8.7, 2.7.8.-). Catalysed by holo-[acyl-carrier protein] synthase: acpS (QS795_011630); 4'-phosphopantetheinyl transferase: QS795_000645.
  Pyruvate => (S)-2-Acetolactate. (S)-2-Acetolactate + CO2 <=> 2 Pyruvate (R00226, EC 2.2.1.6). Catalysed by acetolactate synthase I/II/III large subunit: ilvB (QS795_002315), ilvI (QS795_012440), ilvG (QS795_016435); acetolactate synthase I/III small subunit: ilvN (QS795_002320), ilvN (QS795_012435); acetolactate synthase II small subunit: ilvM (QS795_016430).
  (S)-2-Acetolactate => (R)-2,3-Dihydroxy-3-methylbutanoate. (R)-2,3-Dihydroxy-3-methylbutanoate + NADP+ <=> (S)-2-Acetolactate + NADPH + H+ (R04439, EC 1.1.1.86). Catalysed by ketol-acid reductoisomerase: ilvC (QS795_016405).
  (R)-2,3-Dihydroxy-3-methylbutanoate => 3-Methyl-2-oxobutanoic acid. (R)-2,3-Dihydroxy-3-methylbutanoate <=> 3-Methyl-2-oxobutanoic acid + H2O (R04441, EC 4.2.1.9). Catalysed by dihydroxy-acid dehydratase: ilvD (QS795_016420).
  Pantetheine => Pantetheine 4'-phosphate. ATP + Pantetheine <=> ADP + Pantetheine 4'-phosphate (R02971, EC 2.7.1.33). Catalysed by type I pantothenate kinase: coaA.
  N-((R)-Pantothenoyl)-L-cysteine => (R)-4'-Phosphopantothenoyl-L-cysteine. ATP + N-((R)-Pantothenoyl)-L-cysteine <=> ADP + (R)-4'-Phosphopantothenoyl-L-cysteine (R04391, EC 2.7.1.33). Catalysed by type I pantothenate kinase: coaA.

This pathway is Pantothenate and CoA biosynthesis - Providencia zhijiangensis.
KEGG pathway pzj00770
Class: Metabolism > Metabolism of cofactors and vitamins

## Modules complete in this genome
  Valine/isoleucine biosynthesis, pyruvate => valine / 2-oxobutanoate => isoleucine (M00019)
  Pantothenate biosynthesis, valine/L-aspartate => pantothenate (M00119)
  Coenzyme A biosynthesis, pantothenate => CoA (M00120)
